Vitamin B6 metabolism - Tetraodon nigroviridis (spotted green pufferfish)
KEGG pathway tng00750
Organism: Tetraodon nigroviridis (spotted green pufferfish) (Eukaryotes > Animals > Fishes > other Teleostei)
Derived from the reference map by orthology, which does not show that the pathway is active here.
Only part of this genome's gene assignments is listed here.
Class: Metabolism > Metabolism of cofactors and vitamins

[Reactions]
- 2-Oxo-3-hydroxy-4-phosphobutanoate <=> O-Phospho-4-hydroxy-L-threonine. O-Phospho-4-hydroxy-L-threonine + 2-Oxoglutarate <=> 2-Oxo-3-hydroxy-4-phosphobutanoate + L-Glutamate (R05085, EC 2.6.1.52). Catalysed by phosphoserine aminotransferase: GSTEN00029629G001.
- Pyridoxine phosphate => Pyridoxal phosphate. Pyridoxine phosphate + Oxygen <=> Hydrogen peroxide + Pyridoxal phosphate (R00278, EC 1.4.3.5). Catalysed by pyridoxamine 5'-phosphate oxidase: GSTEN00019155G001.
- Pyridoxal => Pyridoxal phosphate. ATP + Pyridoxal <=> ADP + Pyridoxal phosphate (R00174, EC 2.7.1.35). Catalysed by pyridoxine kinase: GSTEN00010215G001, GSTEN00018786G001.
- Pyridoxal phosphate => Pyridoxal. Pyridoxal phosphate + H2O <=> Pyridoxal + Orthophosphate (R00173, EC 3.1.3.74). Catalysed by pyridoxal phosphatase: GSTEN00030960G001; pyridoxal phosphate phosphatase PHOSPHO2: GSTEN00019209G001.
- Pyridoxal => 4-Pyridoxate. Pyridoxal + Oxygen + H2O <=> 4-Pyridoxate + Hydrogen peroxide (R01709, EC 1.2.3.1). Catalysed by aldehyde oxidase: GSTEN00031889G001.
- Pyridoxine <=> Pyridoxal. Pyridoxine + Oxygen <=> Pyridoxal + Hydrogen peroxide (R01711, EC 1.4.3.5). Catalysed by pyridoxamine 5'-phosphate oxidase: GSTEN00019155G001.
- Pyridoxine => Pyridoxine phosphate. ATP + Pyridoxine <=> ADP + Pyridoxine phosphate (R01909, EC 2.7.1.35). Catalysed by pyridoxine kinase: GSTEN00010215G001, GSTEN00018786G001.
- Pyridoxine phosphate => Pyridoxine. Pyridoxine + Orthophosphate <=> Pyridoxine phosphate + H2O (R01911, EC 3.1.3.74). Catalysed by pyridoxal phosphatase: GSTEN00030960G001; pyridoxal phosphate phosphatase PHOSPHO2: GSTEN00019209G001.
- Pyridoxamine phosphate => Pyridoxal phosphate. Pyridoxamine phosphate + H2O + Oxygen <=> Pyridoxal phosphate + Ammonia + Hydrogen peroxide (R00277, EC 1.4.3.5). Catalysed by pyridoxamine 5'-phosphate oxidase: GSTEN00019155G001.
- Pyridoxamine <=> Pyridoxal. Pyridoxamine + H2O + Oxygen <=> Pyridoxal + Ammonia + Hydrogen peroxide (R01710, EC 1.4.3.5). Catalysed by pyridoxamine 5'-phosphate oxidase: GSTEN00019155G001.
- Pyridoxamine => Pyridoxamine phosphate. ATP + Pyridoxamine <=> ADP + Pyridoxamine phosphate (R02493, EC 2.7.1.35). Catalysed by pyridoxine kinase: GSTEN00010215G001, GSTEN00018786G001.
- Pyridoxamine phosphate => Pyridoxamine. Pyridoxamine + Orthophosphate <=> Pyridoxamine phosphate + H2O (R02494, EC 3.1.3.74). Catalysed by pyridoxal phosphatase: GSTEN00030960G001; pyridoxal phosphate phosphatase PHOSPHO2: GSTEN00019209G001.
